Upstream protein: A6JTC6
Organism: Rattus norvegicus (translated from human by orthology)
Modification: phosphorylation
Evidence: text mining, prediction, high-throughput screens or automatic expansion of pathway diagrams; not curated as such by hand; the effect may be indirect

Proteins and sites reported downstream:
- Cfl1: Ser3 [Sparser; PMID 21571222, 25237832]